Lanosterol biosynthesis in Botrytis porri

Class: Terpene metabolism. Proteins placed by automatic annotation (unreviewed entries).

Sub-pathway: lanosterol from farnesyl diphosphate
Step 1 of 3: squalene synthase (EC 2.5.1.21). Genes: BPOR_0165g00140 (A0A4Z1KV25)
  2 (2E,6E)-farnesyl diphosphate + NADPH + H(+) = squalene + 2 diphosphate + NADP(+) [RHEA:32295]
  2 (2E,6E)-farnesyl diphosphate + NADH + H(+) = squalene + 2 diphosphate + NAD(+) [RHEA:32299]
Step 2 of 3: squalene monooxygenase (EC 1.14.14.17). Genes: BPOR_1196g00010 (A0A4Z1K5C6)
  squalene + reduced [NADPH--hemoprotein reductase] + O2 = (S)-2,3-epoxysqualene + oxidized [NADPH--hemoprotein reductase] + H2O + H(+) [RHEA:25282]
